Organism: Mesobacillus campisalis. Proteins placed by automatic annotation (unreviewed entries).

Sub-pathway: iminoaspartate from L-aspartate (oxidase route)
Step 1 of 1: L-aspartate oxidase (EC 1.4.3.16). Genes: WQ57_24340 (A0A0M2SFL5)
  L-aspartate + O2 = iminosuccinate + H2O2 [RHEA:25876]

Sub-pathway: nicotinate D-ribonucleotide from nicotinate
Step 1 of 1: nicotinate phosphoribosyltransferase (EC 6.3.4.21). Genes: WQ57_21225 (A0A0M2SR02)
  5-phospho-alpha-D-ribose 1-diphosphate + nicotinate + ATP + H2O = nicotinate beta-D-ribonucleotide + ADP + phosphate + diphosphate [RHEA:36163]

Sub-pathway: quinolinate from iminoaspartate
Step 1 of 1: quinolinate synthase (EC 2.5.1.72). Genes: nadA (WQ57_24350, A0A0M2SKG8)
  iminosuccinate + dihydroxyacetone phosphate = quinolinate + phosphate + 2 H2O + H(+) [RHEA:25888]

Sub-pathway: nicotinate D-ribonucleotide from quinolinate
Step 1 of 1: nicotinate-nucleotide diphosphorylase (carboxylating) (EC 2.4.2.19). Genes: WQ57_24345 (A0A0M2SEB2)
  nicotinate beta-D-ribonucleotide + CO2 + diphosphate = quinolinate + 5-phospho-alpha-D-ribose 1-diphosphate + 2 H(+) [RHEA:12733]

Sub-pathway: deamido-NAD(+) from nicotinate D-ribonucleotide
Step 1 of 1: nicotinate-nucleotide adenylyltransferase (EC 2.7.7.18). Genes: nadD (WQ57_24635, A0A0M2SJT3)
  nicotinate beta-D-ribonucleotide + ATP + H(+) = deamido-NAD(+) + diphosphate [RHEA:22860]

Sub-pathway: NAD(+) from deamido-NAD(+) (ammonia route)
Step 1 of 1: NAD(+) synthase (EC 6.3.1.5). Genes: nadE (WQ57_07895, A0A0M2SWH2)
  deamido-NAD(+) + NH4(+) + ATP = AMP + diphosphate + NAD(+) + H(+) [RHEA:21188]

Pathway: NAD(+) biosynthesis (cofactor biosynthesis) in Mesobacillus campisalis.
